EMBL GEMs Actinophytocola xinjiangensis CGMCC 4 4663: Lysine metabolism
Organism: Actinophytocola xinjiangensis CGMCC 4 4663
6 reactions and 7 genes.
The model file names no subsystems; reactions are grouped by the subsystem or pathway that their identifiers have in BiGG, VMH, KEGG or MetaCyc, so a group may be only a fragment of its pathway.

1. Lysine oxygenase (LYSMO), EC 1.13.12.2
   L-Lysine + O2 → CO2 + H+ + H2O + 5-Aminopentanamide  (cytosol)
   Genes: WP_075131404.1

2. APENTAMAH, EC 3.5.1.30
   H2O + 5-Aminopentanamide → 5-Aminopentanoate + Ammonia  (cytosol)
   Genes: WP_075138515.1

3. 5-aminopentanoate:2-oxoglutarate aminotransferase (APTNAT), EC 2.6.1.48
   2-Oxoglutarate + 5-Aminopentanoate ⇌ L-Glutamate + 5-Oxopentanoate  (cytosol)
   Genes: WP_075131423.1

4. Glutarate-semialdehyde:NAD+ oxidoreductase (OXPTNDH), EC 1.2.1.20
   H2O + NAD+ + 5-Oxopentanoate → 2 H+ + NADH + Glutarate  (cytosol)
   Genes: WP_075126052.1 or WP_075132190.1 or WP_075137413.1

5. Glutaryl-CoA synthetase (GLCOAS), EC 6.2.1.6
   ATP + CoA + Glutarate → ADP + Phosphate + Glutaryl-CoA  (cytosol)
   Genes: WP_075133501.1

6. Glutaryl-CoA dehydrogenase (citosol) (GLUTCOADHc), EC 1.3.99.7
   FAD + H+ + Glutaryl-CoA → Crotonoyl-CoA + CO2 + FADH2  (cytosol)

Genes: WP_075138515.1, WP_075131423.1, WP_075133501.1, WP_075131404.1, WP_075126052.1, WP_075132190.1, WP_075137413.1